A KEGG organism pathway
Organism: Vibrio furnissii (Prokaryotes > Bacteria > other Gammaproteobacteria > Vibrio)
Projected from a reference pathway through KEGG orthologs, so not all of it need apply to this organism.

[Reactions]
* Phosphonoacetaldehyde => Acetaldehyde. Phosphonoacetaldehyde + H2O <=> Acetaldehyde + Orthophosphate (R00747, EC 3.11.1.1). Catalysed by phosphonoacetaldehyde hydrolase: vfu_B00114.
* 2-Aminoethylphosphonate => Phosphonoacetaldehyde. 2-Aminoethylphosphonate + Pyruvate <=> Phosphonoacetaldehyde + L-Alanine (R04152, EC 2.6.1.37). Catalysed by 2-aminoethylphosphonate-pyruvate transaminase: vfu_B00116.

Name of this pathway: Phosphonate and phosphinate metabolism - Vibrio furnissii
KEGG pathway vfu00440
Class: Metabolism > Metabolism of other amino acids
